Neuroactive ligand signaling - Trichoplusia ni (cabbage looper)
KEGG pathway tnl04082
Organism: Trichoplusia ni (cabbage looper) (Eukaryotes > Animals > Insects > Lepidoptera)
Derived from the reference map by orthology, which does not show that the pathway is active here.
Class: Environmental Information Processing > Signaling molecules and interaction

## Interactions and regulation (reference wiring, genes placed by orthology)
* Key: -> activation, -| inhibition, => induced expression, =| repressed expression, --- binding, -+- dissociation, ..> indirect effect, -/- lost interaction, ... state change.
* Galphaq -> Plc21C/norpA
* Plc21C/norpA is linked to Pkc53E via Diacylglycerol

## Genes
* Galphaq (113500847): guanine nucleotide-binding protein G(q) subunit alpha isoform X1 [K04634]
* Plc21C (113497125): 1-phosphatidylinositol 4,5-bisphosphate phosphodiesterase classes I and II [K05858; EC 3.1.4.11]
* norpA (113503987): 1-phosphatidylinositol 4,5-bisphosphate phosphodiesterase isoform X1 [K05858; EC 3.1.4.11]
* Pkc53E (113499018): protein kinase C, brain isozyme isoform X1 [K02677; EC 2.7.11.13]
